# RFX2
Organism: Homo sapiens

Predicted complexes listed under this subunit:
1. RFX2, FBXL3 [hu.MAP, hu.MAP2]